Aromatic Compound degradation in Streptomyces yeochonensis CN732
Subsystem of EMBL GEMs Streptomyces yeochonensis CN732, a genome-scale metabolic model of Streptomyces yeochonensis CN732. It holds 10 reactions and 2 genes.
The model file names no subsystems; reactions are grouped by the subsystem or pathway that their identifiers have in BiGG, VMH, KEGG or MetaCyc, so a group may be only a fragment of its pathway.

1. Benzyl alcohol dehydrogenase, EC 1.1.1.90
   Nicotinamide adenine dinucleotide + Benzyl alcohol <-> H+ + Nicotinamide adenine dinucleotide - reduced + Benzaldehyde  (cytosol)
   Genes: WP_037906383.1

2. Benzaldehyde dehydrogenase, EC 1.2.1.29
   H2O + Nicotinamide adenine dinucleotide + Benzaldehyde -> 2 H+ + Nicotinamide adenine dinucleotide - reduced + Benzoate  (cytosol)
   Genes: WP_037906380.1

3. Benzoate CoA ligase, EC 6.2.1.25
   ATP + Coenzyme A + 4 H+ + Benzoate -> AMP + Diphosphate + Benzoyl-CoA  (cytosol)

4. Benzoylsuccinyl-CoA thiolase
   Coenzyme A + 4 H+ + O-Succinylbenzoyl-CoA <-> Succinyl-CoA + Benzoyl-CoA  (cytosol)

5. Benzylsuccinate CoA-transferase, EC 2.8.3.15
   Succinyl-CoA + Benzylsuccinate <-> Succinate + Benzylsuccinyl-CoA  (cytosol)

6. Benzylsuccinyl-CoA dehydrogenase
   Flavin adenine dinucleotide reduced + E-Phenylitaconyl-CoA -> Flavin adenine dinucleotide oxidized + Benzylsuccinyl-CoA  (cytosol)

7. Benzylsuccinate synthase, EC 4.1.99.11
   Fumarate + Toluene <-> Benzylsuccinate  (cytosol)

8. Phenylitaconyl-CoA hydratase, EC 4.2.1.-
   H2O + E-Phenylitaconyl-CoA <-> (Hydroxymethylphenyl)succinyl-CoA  (cytosol)

9. 2-[hydroxy(phenyl)methyl]-succinyl-CoA dehydrogenase
   Nicotinamide adenine dinucleotide + (Hydroxymethylphenyl)succinyl-CoA <-> H+ + Nicotinamide adenine dinucleotide - reduced + O-Succinylbenzoyl-CoA  (cytosol)

10. VNDH 2, EC 1.2.1.64
   H2O + Nicotinamide adenine dinucleotide + 4-Hydroxybenzaldehyde -> 4-Hydroxybenzoate + 2 H+ + Nicotinamide adenine dinucleotide - reduced  (cytosol)
   Genes: WP_037906380.1

Genes: WP_037906383.1, WP_037906380.1